Ethylene mediated signaling

Organism: Lupinus angustifolius
Source: Plant Reactome R-LAN-5225756; GO: ethylene-activated signaling pathway (GO:0009873)

Inferred computationally, by protein orthology, from the curated rice pathway; names of forms and residue numbers follow that pathway's proteins.

Part of: Ethylene biosynthesis and signaling

Steps:

(1) Transcription of OsETR2
Outputs: Homologues of OsETR2
Takes place in: nucleoplasm
Positive regulators: Homologues of OsERF1
Where:
  Homologues of OsETR2 = any of LOC109352431, LOC109329699, LOC109336221, TanjilG_07733
  Homologues of OsERF1 = any of LOC109348888, TanjilG_00920, LOC109332297, LOC109330641

Participating genes (8): LOC109329699, LOC109330641, LOC109332297, LOC109336221, LOC109348888, LOC109352431, TanjilG_00920, TanjilG_07733